CTP biosynthesis via de novo pathway in Crucibulum laeve

Class: Pyrimidine metabolism. Proteins placed by automatic annotation (unreviewed entries).

Sub-pathway: CTP from UDP
Step 2 of 2: CTP synthase (glutamine hydrolyzing) (EC 6.3.4.2). Genes: BDQ12DRAFT_682429 (A0A5C3M4F2)
  UTP + L-glutamine + ATP + H2O = CTP + L-glutamate + ADP + phosphate + 2 H(+) [RHEA:26426]
